# Tbc1d1
Organism: Rattus norvegicus (translated from human by orthology)
Identifier: D4AC16

Regulation collected from pathway and interaction resources:
1. Phosphorylation at Ser231 by Prkag2 [PhosphoSite, SIGNOR, Sparser; PMID 17995453, 27826658]; Prkag1 [PhosphoSite, SIGNOR, Sparser; PMID 17995453, 27826658]; A6JVW1 [PhosphoSite, SIGNOR, Sparser; PMID 17995453, 27826658]; Prkaa1 [PhosphoSite, SIGNOR, Sparser; PMID 17995453, 27826658]; Prkab1 [PhosphoSite, SIGNOR, Sparser; PMID 17995453, 27826658]; A0A0G2JVK3 [PhosphoSite, SIGNOR, Sparser; PMID 17995453, 27826658]; Prkaa2 [PhosphoSite, SIGNOR, Sparser; PMID 17995453, 27826658]; Akt1 [PhosphoSite]
2. Phosphorylation at Thr499 by Prkaa1 [PhosphoSite]; Akt1 [PhosphoSite]
3. Phosphorylation at Thr590 by Prkaa1 [PhosphoSite]; Prkaa2 [PhosphoSite]; Akt1 [PhosphoSite]